One subsystem of Gemmobacter-aquarius (paromita98/RECONSTRUCTION-OF-GENOME-SCALE-METABOLIC-MODEL), a genome-scale metabolic model of Paragemmobacter aquarius: 4 reactions.

1. 1,2-Ethanediol:NAD+ oxidoreductase, EC 1.1.1.77
   NAD + 1,2-Ethanediol <=> H+ + NADH + Glycolaldehyde  (cytosol)
   KEGG R01781; MetaNetX MNXR107167

2. Propane-1,2-diol:NAD+ oxidoreductase, EC 1.1.1.77
   NAD + 1,2-Propanediol <=> H+ + NADH + L-Lactaldehyde  (cytosol)
   KEGG R02257; MetaNetX MNXR107413

3. (S)-Propane-1,2-diol:NAD+ oxidoreductase, EC 1.1.1.77
   NAD + (2S)-propane-1,2-diol <=> H+ + NADH + L-Lactaldehyde  (cytosol)

4. (R)-Propane-1,2-diol:NAD+ oxidoreductase, EC 1.1.1.77
   NAD + (R)-1,2-Propanediol <=> H+ + NADH + D-Lactaldehyde  (cytosol)
   KEGG R03080; MetaNetX MNXR95713

Subsystem: L-lactaldehyde degradation (anaerobic)